AMP biosynthesis via de novo pathway in Pseudonocardia bannensis

Class: Purine metabolism. Proteins placed by automatic annotation (unreviewed entries).

Sub-pathway: AMP from IMP
Step 1 of 2: adenylosuccinate synthase (EC 6.3.4.4). Genes: purA (HF519_13915, A0A848DJD8)
  IMP + L-aspartate + GTP = N(6)-(1,2-dicarboxyethyl)-AMP + GDP + phosphate + 2 H(+) [RHEA:15753]
Step 2 of 2: adenylosuccinate lyase (EC 4.3.2.2). Genes: HF519_03640 (A0A848DDP0)
  N(6)-(1,2-dicarboxyethyl)-AMP = fumarate + AMP [RHEA:16853]
  (2S)-2-[5-amino-1-(5-phospho-beta-D-ribosyl)imidazole-4-carboxamido]succinate = 5-amino-1-(5-phospho-beta-D-ribosyl)imidazole-4-carboxamide + fumarate [RHEA:23920]
